# Protein modification > phosphorylation > atypical protein kinase (ABC1)

Organism: Triticum turgidum
Source: MapMan bin assignment (PLAZA 5.0)

Genes assigned to this bin (33):
TRITD6Av1G215090, TRITD4Av1G157890, TRITD3Bv1G061100, TRITD3Av1G230970, TRITD2Bv1G243580, TRITD7Av1G226420, TRITD7Av1G103290, TRITD6Bv1G046710, TRITD4Av1G231700, TRITD6Bv1G213580, TRITD2Av1G077470, TRITD6Bv1G098850, TRITD2Bv1G233880, TRITD3Av1G055040, TRITD4Bv1G010050, TRITD2Av1G278700, TRITD6Av1G219130, TRITD7Av1G028870, TRITD6Av1G121890, TRITD4Bv1G040940, TRITD2Av1G270630, TRITD2Bv1G085900, TRITD7Bv1G171800, TRITD6Av1G034180, TRITD1Av1G079040,
TRITD5Bv1G103480, TRITD5Bv1G097880, TRITD6Bv1G219010, TRITD3Bv1G244000, TRITD4Av1G195650, TRITD3Bv1G217640, TRITD5Av1G125120, TRITD6Bv1G066280

Identifier: 18.4.22
Parent bin: Protein modification > phosphorylation
